Gut microbiome atlas model msp_0152: One carbon pool by folate
Organism: [Ruminococcus] faecis (metagenomic species pangenome msp_0152)
16 reactions.
The model file names no subsystems; reactions are grouped by the subsystem or pathway that their identifiers have in BiGG, VMH, KEGG or MetaCyc, so a group may be only a fragment of its pathway.

- NADH + H+ + Dihydrofolate → NAD + Tetrahydrofolate in the cytosol. 5,6,7,8-Tetrahydrofolate:NAD+ oxidoreductase (EC 1.5.1.3), no gene assigned.
- ATP + Formate + Tetrahydrofolate → ADP + Phosphate + 10-Formyltetrahydrofolate in the cytosol. Formate:tetrahydrofolate ligase (ADP-forming) (EC 3.5.4.9, 6.3.4.3), no gene assigned.
- H2O + 5-10-Methenyltetrahydrofolate ⇌ H+ + 10-Formyltetrahydrofolate in the cytosol. 5,10-Methenyltetrahydrofolate 5-hydrolase(decyclizing) (EC 3.5.4.9, 6.3.4.3), no gene assigned.
- 10-Formyltetrahydrofolate + L-Methionyl-tRNA → H+ + Tetrahydrofolate + N-Formylmethionyl-tRNA in the cytosol. 10-Formyltetrahydrofolate:L-methionyl-tRNA N-formyltransferase (EC 2.1.2.9), no gene assigned.
- 2 NADP + Tetrahydrofolate → 2 NADPH + 2 H+ + Folate in the cytosol. dihydrofolate reductase (EC 1.5.1.3), no gene assigned.
- 2 NAD + Tetrahydrofolate ⇌ 2 NADH + 2 H+ + Folate in the cytosol. 5,6,7,8-Tetrahydrofolate:NAD+ oxidoreductase (EC 1.5.1.3), no gene assigned.
- NADPH + H+ + Dihydrofolate → NADP + Tetrahydrofolate in the cytosol. 5,6,7,8-Tetrahydrofolate:NADP+ oxidoreductase (EC 1.5.1.3), no gene assigned.
- NADP + 5-10-Methylenetetrahydrofolate ⇌ NADPH + 5-10-Methenyltetrahydrofolate in the cytosol. 5,10-methylenetetrahydrofolate:NADP+ oxidoreductase (EC 1.5.1.5), no gene assigned.
- H2O + 5-10-Methenyltetrahydrofolate + GAR → 2 H+ + Tetrahydrofolate + N-Formyl-GAR in the cytosol. rxn03005 (EC 2.1.2.2), no gene assigned.
- NADPH + H+ + 5-10-Methylenetetrahydrofolate → NADP + 5-Methyltetrahydrofolate in the cytosol. 5-methyltetrahydrofolate:NADP+ oxidoreductase (EC 1.5.1.20, 1.7.99.5), no gene assigned.
- NAD + Dihydrofolate → NADH + H+ + Folate in the cytosol. Dihydrofolate:NAD+ oxidoreductase (EC 1.5.1.3), no gene assigned.
- NADP + Dihydrofolate → NADPH + H+ + Folate in the cytosol. Dihydrofolate:NADP+ oxidoreductase (EC 1.5.1.3), no gene assigned.
- ATP + 5-Formyltetrahydrofolate → ADP + Phosphate + 5-10-Methenyltetrahydrofolate in the cytosol. 5-Formyltetrahydrofolate cyclo-ligase (ADP-forming) (EC 6.3.3.2), no gene assigned.
- 2 H+ + 5-Formiminotetrahydrofolate → NH3 + 5-10-Methenyltetrahydrofolate in the cytosol. 5-Formiminotetrahydrofolate ammonia-lyase (cyclizing) (EC 4.3.1.4), no gene assigned.
- L-Glutamate + 5-Formyltetrahydrofolate → H+ + Tetrahydrofolate + N-Formyl-L-glutamate in the cytosol. 5-Formyltetrahydrofolate:L-glutamate N-formiminotransferase (EC 2.1.2.5), no gene assigned.
- NADH + H+ + 5-10-Methylenetetrahydrofolate → NAD + 5-Methyltetrahydrofolate in the cytosol. 5-methyltetrahydrofolate:NAD+ oxidoreductase (EC 1.5.1.20), no gene assigned.